# RNA processing > RNA splicing > U2-type-intron-specific major spliceosome > U5 small nuclear ribonucleoprotein particle (snRNP)

Organism: Ostreococcus lucimarinus
Source: MapMan bin assignment (Mercator4 X4, Ensembl Plants 39)

RNA processing > RNA splicing > U2-type-intron-specific major spliceosome > U5 small nuclear ribonucleoprotein particle (snRNP) > U5-15kDa/YLS8 snRNP component (1):
OSTLU_26866

RNA processing > RNA splicing > U2-type-intron-specific major spliceosome > U5 small nuclear ribonucleoprotein particle (snRNP) > SNU114/U5-116kDa snRNP component (1):
OSTLU_35547

RNA processing > RNA splicing > U2-type-intron-specific major spliceosome > U5 small nuclear ribonucleoprotein particle (snRNP) > snRNP40/U5-40kDa snRNP component (1):
- OSTLU_12918 (predicted protein)

RNA processing > RNA splicing > U2-type-intron-specific major spliceosome > U5 small nuclear ribonucleoprotein particle (snRNP) > PRPF8/SUS2 protein component (1):
- OSTLU_50795 (hypothetical protein)

RNA processing > RNA splicing > U2-type-intron-specific major spliceosome > U5 small nuclear ribonucleoprotein particle (snRNP) > PRPF6/PRP1/STA1 protein component (1):
- OSTLU_43635 (hypothetical protein)

Identifier: 16.4.1.4
Parent bin: RNA processing > RNA splicing > U2-type-intron-specific major spliceosome
Child terms with annotated genes: RNA processing > RNA splicing > U2-type-intron-specific major spliceosome > U5 small nuclear ribonucleoprotein particle (snRNP) > U5-15kDa/YLS8 snRNP component (1); RNA processing > RNA splicing > U2-type-intron-specific major spliceosome > U5 small nuclear ribonucleoprotein particle (snRNP) > SNU114/U5-116kDa snRNP component (1); RNA processing > RNA splicing > U2-type-intron-specific major spliceosome > U5 small nuclear ribonucleoprotein particle (snRNP) > snRNP40/U5-40kDa snRNP component (1); RNA processing > RNA splicing > U2-type-intron-specific major spliceosome > U5 small nuclear ribonucleoprotein particle (snRNP) > PRPF8/SUS2 protein component (1); RNA processing > RNA splicing > U2-type-intron-specific major spliceosome > U5 small nuclear ribonucleoprotein particle (snRNP) > PRPF6/PRP1/STA1 protein component (1)
